Protein methylation

Organism: Xenopus tropicalis
Source: Reactome R-XTR-8876725; GO: post-translational protein modification (GO:0043687)

Inferred computationally, by protein orthology, from the curated human pathway; names of forms and residue numbers follow that pathway's proteins.

Parent pathway: Post-translational protein modification

Evidence (PubMed): 25491103

Steps (the source gives no order):

Step 1. PRMT3 transfers 3xCH3 from 3xAdoMet to RPS2
RPS2(1-293) + 2 SAM → Me2aR-RPS2 + 2 SAH
Takes place in: cytosol
Catalyst: PRMT3, protein-arginine N-methyltransferase activity (EC 2.1.1)
Where:
  SAM = S-adenosyl-L-methionine zwitterion
  Me2aR-RPS2: with asymmetric dimethyl-L-arginine
  SAH = S-adenosyl-L-homocysteine zwitterion
Evidence (PubMed): 17439947, 15473865, 10899106, 9642256

Step 2. EEF2KMT transfers 3xCH3 from 3xAdoMet to EEF2
EEF2 {dipthamide at 715} + 3 SAM → Me3K525-EEF2 + 3 SAH
Takes place in: cytosol
Catalyst: EEF2KMT, protein-lysine N-methyltransferase activity (EC 2.1.1)
Where:
  Me3K525-EEF2: with dipthamide at 715, N6,N6,N6-trimethyl-L-lysine at 525
Evidence (PubMed): 25231979

Step 3. ETFBKMT transfers 3xCH3 from 3xAdoMet to ETFB
6 SAM + ETFB → Me3K200,Me3K203-ETFB + 6 SAH
Takes place in: mitochondrial matrix
Catalyst: ETFBKMT, protein-lysine N-methyltransferase activity (EC 2.1.1)
Where:
  Me3K200,Me3K203-ETFB: with N6,N6,N6-trimethyl-L-lysine at 200, N6,N6,N6-trimethyl-L-lysine at 203
Evidence (PubMed): 15159392, 25416781, 25023281, 3593226

Step 4. N6AMT2 transfers 3xCH3 from 3xAdoMet to EEF1A
3 SAM + EEF1A1 → Me3K79-EEF1A1 + 3 SAH
Takes place in: cytosol
Catalyst: eef1akmt1, protein-lysine N-methyltransferase activity (EC 2.1.1)
Where:
  Me3K79-EEF1A1: with N6,N6,N6-trimethyl-L-lysine at 79
Evidence (PubMed): 26545399

Step 5. METTL21A transfers 3xCH3 from 3xAdoMet to HSPA8
HSPA8 + 3 SAM → 3 SAH + Me3K561-HSPA8
Takes place in: nucleoplasm
Catalyst: mettl21a, protein-lysine N-methyltransferase activity (EC 2.1.1)
Where:
  Me3K561-HSPA8: with N6,N6,N6-trimethyl-L-lysine at 561
Evidence (PubMed): 23921388, 23349634

Step 6. VCPKMT (METTL21D) transfers 3xCH3 from 3xAdoMet to VCP
3 SAM + VCP → Me3K315-VCP (vcp) + 3 SAH
Takes place in: cytosol
Catalyst: VCPKMT, protein-lysine N-methyltransferase activity (EC 2.1.1)
Where:
  Me3K315-VCP (vcp): with N6,N6,N6-trimethyl-L-lysine at 315
Evidence (PubMed): 22948820, 16118227, 23349634

Step 7. METTL22 transfers 3xCH3 from 3xAdoMet to KIN
KIN + 3 SAM → 3 SAH + Me3K135-KIN
Takes place in: nucleoplasm
Catalyst: mettl22, protein-lysine N-methyltransferase activity (EC 2.1.1)
Where:
  Me3K135-KIN: with N6,N6,N6-trimethyl-L-lysine at 135
Evidence (PubMed): 23921388, 23349634

Genes (14): eef1a1, eef1akmt1, eef2, eef2kmt, etfb, etfbkmt, hspa8, kin, mettl21a, mettl22, prmt3, rps2, vcp, vcpkmt